Mitochondrial fatty acid beta-oxidation in Octodon degus

Class: Lipid metabolism. Proteins placed by automatic annotation (unreviewed entries).

Member: medium-chain acyl-CoA dehydrogenase (EC 1.3.8.7). Genes: Acadm (A0A6P3G0C3)
  hexanoyl-CoA + oxidized [electron-transfer flavoprotein] + H(+) = (2E)-hexenoyl-CoA + reduced [electron-transfer flavoprotein] [RHEA:43464]
  oxidized [electron-transfer flavoprotein] + hexadecanoyl-CoA + H(+) = (2E)-hexadecenoyl-CoA + reduced [electron-transfer flavoprotein] [RHEA:43448]
  tetradecanoyl-CoA + oxidized [electron-transfer flavoprotein] + H(+) = (2E)-tetradecenoyl-CoA + reduced [electron-transfer flavoprotein] [RHEA:47316]
  dodecanoyl-CoA + oxidized [electron-transfer flavoprotein] + H(+) = (2E)-dodecenoyl-CoA + reduced [electron-transfer flavoprotein] [RHEA:47296]
  a medium-chain 2,3-saturated fatty acyl-CoA + oxidized [electron-transfer flavoprotein] + H(+) = a medium-chain (2E)-enoyl-CoA + reduced [electron-transfer flavoprotein] [RHEA:14477]
  pentanoyl-CoA + oxidized [electron-transfer flavoprotein] + H(+) = (2E)-pentenoyl-CoA + reduced [electron-transfer flavoprotein] [RHEA:43456]
  decanoyl-CoA + oxidized [electron-transfer flavoprotein] + H(+) = (2E)-decenoyl-CoA + reduced [electron-transfer flavoprotein] [RHEA:48176]
  octanoyl-CoA + oxidized [electron-transfer flavoprotein] + H(+) = (2E)-octenoyl-CoA + reduced [electron-transfer flavoprotein] [RHEA:48180]
Member: long-chain-acyl-CoA dehydrogenase (EC 1.3.8.8). Genes: Acadl (A0A6P6E0J5)
  hexanoyl-CoA + oxidized [electron-transfer flavoprotein] + H(+) = (2E)-hexenoyl-CoA + reduced [electron-transfer flavoprotein] [RHEA:43464]
  oxidized [electron-transfer flavoprotein] + hexadecanoyl-CoA + H(+) = (2E)-hexadecenoyl-CoA + reduced [electron-transfer flavoprotein] [RHEA:43448]
  tetradecanoyl-CoA + oxidized [electron-transfer flavoprotein] + H(+) = (2E)-tetradecenoyl-CoA + reduced [electron-transfer flavoprotein] [RHEA:47316]
  dodecanoyl-CoA + oxidized [electron-transfer flavoprotein] + H(+) = (2E)-dodecenoyl-CoA + reduced [electron-transfer flavoprotein] [RHEA:47296]
  decanoyl-CoA + oxidized [electron-transfer flavoprotein] + H(+) = (2E)-decenoyl-CoA + reduced [electron-transfer flavoprotein] [RHEA:48176]
  octanoyl-CoA + oxidized [electron-transfer flavoprotein] + H(+) = (2E)-octenoyl-CoA + reduced [electron-transfer flavoprotein] [RHEA:48180]
  oxidized [electron-transfer flavoprotein] + (9Z)-octadecenoyl-CoA + H(+) = (2E,9Z)-octadecadienoyl-CoA + reduced [electron-transfer flavoprotein] [RHEA:47300]
  eicosanoyl-CoA + oxidized [electron-transfer flavoprotein] + H(+) = (2E)-eicosenoyl-CoA + reduced [electron-transfer flavoprotein] [RHEA:47236]
  octadecanoyl-CoA + oxidized [electron-transfer flavoprotein] + H(+) = (2E)-octadecenoyl-CoA + reduced [electron-transfer flavoprotein] [RHEA:47240]
  a long-chain 2,3-saturated fatty acyl-CoA + oxidized [electron-transfer flavoprotein] + H(+) = a long-chain (2E)-enoyl-CoA + reduced [electron-transfer flavoprotein] [RHEA:17721]
  (5Z)-tetradecenoyl-CoA + oxidized [electron-transfer flavoprotein] + H(+) = (2E,5Z)-tetradecadienoyl-CoA + reduced [electron-transfer flavoprotein] [RHEA:47448]
  docosanoyl-CoA + oxidized [electron-transfer flavoprotein] + H(+) = (2E)-docosenoyl-CoA + reduced [electron-transfer flavoprotein] [RHEA:47228]
  tetracosanoyl-CoA + oxidized [electron-transfer flavoprotein] + H(+) = (2E)-tetracosenoyl-CoA + reduced [electron-transfer flavoprotein] [RHEA:47232]
  (5E)-tetradecenoyl-CoA + oxidized [electron-transfer flavoprotein] + H(+) = (2E,5E)-tetradecadienoyl-CoA + reduced [electron-transfer flavoprotein] [RHEA:49828]
